Organism: Xylaria flabelliformis. Proteins placed by automatic annotation (unreviewed entries).

Sub-pathway: phosphatidylglycerol from CDP-diacylglycerol
Step 1 of 2: CDP-diacylglycerol--glycerol-3-phosphate 1-phosphatidyltransferase (EC 2.7.8.5). Genes: FHL15_010834 (A0A553HJZ5)
  a CDP-1,2-diacyl-sn-glycerol + sn-glycerol 3-phosphate = a 1,2-diacyl-sn-glycero-3-phospho-(1'-sn-glycero-3'-phosphate) + CMP + H(+) [RHEA:12593]

Pathway: phosphatidylglycerol biosynthesis (phospholipid metabolism) in Xylaria flabelliformis.
